Alanine, aspartate and glutamate metabolism - Loigolactobacillus backii
KEGG pathway lbt00250
Organism: Loigolactobacillus backii (Prokaryotes > Bacteria > Bacilli > Loigolactobacillus)
Derived from the reference map by orthology, which does not show that the pathway is active here.
Class: Metabolism > Amino acid metabolism

[Reactions]
* Succinate semialdehyde => Succinate. Succinate semialdehyde + NAD+ + H2O <=> Succinate + NADH + H+ (R00713, EC 1.2.1.16). Catalysed by succinate-semialdehyde dehydrogenase / glutarate-semialdehyde dehydrogenase: AYR52_07410, AYR52_03250.
* Succinate semialdehyde => Succinate. Succinate semialdehyde + NADP+ + H2O <=> Succinate + NADPH + H+ (R00714, EC 1.2.1.16, 1.2.1.79). Catalysed by succinate-semialdehyde dehydrogenase / glutarate-semialdehyde dehydrogenase: AYR52_07410, AYR52_03250.
* L-Glutamate <=> Ammonia + 2-Oxoglutarate. L-Glutamate + NADP+ + H2O <=> 2-Oxoglutarate + Ammonia + NADPH + H+ (R00248, EC 1.4.1.4). Catalysed by glutamate dehydrogenase (NADP+): AYR52_01065.
* L-Glutamate => L-Glutamine. ATP + L-Glutamate + Ammonia <=> ADP + Orthophosphate + L-Glutamine (R00253, EC 6.3.1.2). Catalysed by glutamine synthetase: AYR52_03215.
* L-Glutamine => Ammonia + L-Glutamate. L-Glutamine + H2O <=> L-Glutamate + Ammonia (R00256, EC 3.5.1.2, 6.3.5.5). Catalysed by carbamoyl-phosphate synthase large subunit: AYR52_04130, AYR52_08540; carbamoyl-phosphate synthase small subunit: AYR52_04135, AYR52_08535; phosphoribosylformylglycinamidine synthase subunit PurQ / glutaminase: AYR52_10725.
* L-Glutamine => Carbamoyl phosphate. 2 ATP + L-Glutamine + HCO3- + H2O <=> 2 ADP + Orthophosphate + L-Glutamate + Carbamoyl phosphate (R00575, EC 6.3.5.5). Catalysed by carbamoyl-phosphate synthase large subunit: AYR52_04130, AYR52_08540; carbamoyl-phosphate synthase small subunit: AYR52_04135, AYR52_08535.
* L-Glutamine => D-Glucosamine 6-phosphate. L-Glutamine + D-Fructose 6-phosphate <=> L-Glutamate + D-Glucosamine 6-phosphate (R00768, EC 2.6.1.16). Catalysed by glutamine---fructose-6-phosphate transaminase (isomerizing): AYR52_06475.
* L-Glutamine => 5-Phosphoribosylamine. 5-Phosphoribosylamine + Diphosphate + L-Glutamate <=> L-Glutamine + 5-Phospho-alpha-D-ribose 1-diphosphate + H2O (R01072, EC 2.4.2.14). Catalysed by amidophosphoribosyltransferase: AYR52_10735.
* L-Asparagine => L-Aspartate. L-Asparagine + H2O <=> L-Aspartate + Ammonia (R00485, EC 3.5.1.1). Catalysed by L-asparaginase: AYR52_02130.
* L-Aspartate <=> D-Aspartate (R00491, EC 5.1.1.13). Catalysed by aspartate racemase: AYR52_00465.
* L-Aspartate <=> L-Asparagine. ATP + L-Aspartate + L-Glutamine + H2O <=> AMP + Diphosphate + L-Asparagine + L-Glutamate (R00578, EC 6.3.5.4). Catalysed by asparagine synthase (glutamine-hydrolysing): AYR52_08945.
* L-Aspartate => N6-(1,2-Dicarboxyethyl)-AMP. GTP + IMP + L-Aspartate <=> GDP + Orthophosphate + N6-(1,2-Dicarboxyethyl)-AMP (R01135, EC 6.3.4.4). Catalysed by adenylosuccinate synthase: AYR52_10230.
* N6-(1,2-Dicarboxyethyl)-AMP => Fumarate. N6-(1,2-Dicarboxyethyl)-AMP <=> Fumarate + AMP (R01083, EC 4.3.2.2). Catalysed by adenylosuccinate lyase: AYR52_07540.
* L-Aspartate => N-Carbamoyl-L-aspartate. Carbamoyl phosphate + L-Aspartate <=> Orthophosphate + N-Carbamoyl-L-aspartate (R01397, EC 2.1.3.2). Catalysed by aspartate carbamoyltransferase catalytic subunit: AYR52_04145.
* L-Aspartate => N-(L-Arginino)succinate. ATP + L-Citrulline + L-Aspartate <=> AMP + Diphosphate + N-(L-Arginino)succinate (R01954, EC 6.3.4.5). Catalysed by argininosuccinate synthase: AYR52_06660.
* N-(L-Arginino)succinate => Fumarate. N-(L-Arginino)succinate <=> Fumarate + L-Arginine (R01086, EC 4.3.2.1). Catalysed by argininosuccinate lyase: AYR52_06655.
